Chorismate biosynthesis in Myxococcus stipitatus DSM 14675

Class: Metabolic intermediate biosynthesis. Proteins placed by automatic annotation (unreviewed entries).

Sub-pathway: chorismate from D-erythrose 4-phosphate and phosphoenolpyruvate
Step 3 of 7: 3-dehydroquinate dehydratase (EC 4.2.1.10). Genes: MYSTI_01419 (L7U5A9)
  3-dehydroquinate = 3-dehydroshikimate + H2O [RHEA:21096]
Step 6 of 7: 3-phosphoshikimate 1-carboxyvinyltransferase (EC 2.5.1.19). Genes: MYSTI_04454 (L7UCG8)
  3-phosphoshikimate + phosphoenolpyruvate = 5-O-(1-carboxyvinyl)-3-phosphoshikimate + phosphate [RHEA:21256]
Step 7 of 7: chorismate synthase (EC 4.2.3.5). Genes: aroC (MYSTI_04452, L7U9X4)
  5-O-(1-carboxyvinyl)-3-phosphoshikimate = chorismate + phosphate [RHEA:21020]
